One carbon pool by folate - Eutrema salsugineum (saltwater cress)
KEGG pathway eus00670
Organism: Eutrema salsugineum (saltwater cress) (Eukaryotes > Plants > Eudicots > Mustard family)
The steps and any description are KEGG's general ones. This genome's genes are matched to them by orthology.
Class: Metabolism > Metabolism of cofactors and vitamins

C1-unit interconversion, prokaryotes (module M00140, complete in this genome)
Step 1: Tetrahydrofolate <=> 5,10-Methylenetetrahydrofolate. 5,10-Methylenetetrahydrofolate + Glycine + H2O <=> Tetrahydrofolate + L-Serine (R00945, EC 2.1.2.1). Catalysed by glycine hydroxymethyltransferase: EUTSA_v10003888mg, EUTSA_v10007136mg, EUTSA_v10018408mg, EUTSA_v10024908mg, EUTSA_v10024909mg, EUTSA_v10024934mg, EUTSA_v10025102mg.
Step 2: 5,10-Methylenetetrahydrofolate <=> 5,10-Methenyltetrahydrofolate. 5,10-Methylenetetrahydrofolate + NADP+ <=> 5,10-Methenyltetrahydrofolate + NADPH (R01220, EC 1.5.1.5). Catalysed by methylenetetrahydrofolate dehydrogenase (NADP+) / methenyltetrahydrofolate cyclohydrolase: EUTSA_v10016863mg, EUTSA_v10021228mg, EUTSA_v10028771mg.
Step 3: 5,10-Methenyltetrahydrofolate <=> 10-Formyltetrahydrofolate. 5,10-Methenyltetrahydrofolate + H2O <=> 10-Formyltetrahydrofolate + H+ (R01655, EC 3.5.4.9). Catalysed by methylenetetrahydrofolate dehydrogenase (NADP+) / methenyltetrahydrofolate cyclohydrolase: EUTSA_v10016863mg, EUTSA_v10021228mg, EUTSA_v10028771mg.
Step 4: 10-Formyltetrahydrofolate <=> Tetrahydrofolate. Tetrahydrofolate + Formate + ATP <=> ADP + Orthophosphate + 10-Formyltetrahydrofolate (R00943, EC 6.3.4.3). Catalysed by formate--tetrahydrofolate ligase: EUTSA_v10011315mg.

Betaine biosynthesis, choline => betaine (module M00555, complete in this genome)
Step 1: Choline => Betaine aldehyde. Choline + Oxygen + 2 Reduced ferredoxin + 2 H+ <=> Betaine aldehyde + 2 H2O + 2 Oxidized ferredoxin (R07409, EC 1.14.15.7). Catalysed by choline monooxygenase: EUTSA_v10025251mg.
Step 2: Betaine aldehyde => Betaine. Betaine aldehyde + NAD+ + H2O <=> Betaine + NADH + 2 H+ (R02565, EC 1.2.1.8). Catalysed by betaine-aldehyde dehydrogenase: EUTSA_v10010305mg, EUTSA_v10018437mg; aldehyde dehydrogenase family 7 member A1: EUTSA_v10011405mg. Alternatively: Betaine aldehyde + NADP+ + H2O <=> Betaine + NADPH + 2 H+ (R02566, EC 1.2.1.8). Catalysed by betaine-aldehyde dehydrogenase: EUTSA_v10010305mg, EUTSA_v10018437mg; aldehyde dehydrogenase family 7 member A1: EUTSA_v10011405mg.

Methionine degradation (module M00035, partly present)
Step 1: L-Methionine => S-Adenosyl-L-methionine. Orthophosphate + Diphosphate + S-Adenosyl-L-methionine <=> ATP + L-Methionine + H2O (R00177, EC 2.5.1.6). Catalysed by S-adenosylmethionine synthetase: EUTSA_v10001487mg, EUTSA_v10007845mg, EUTSA_v10016774mg, EUTSA_v10020887mg, EUTSA_v10027815mg, EUTSA_v10028715mg.
Step 2: S-Adenosyl-L-methionine => S-Adenosyl-L-homocysteine. S-Adenosyl-L-methionine + DNA cytosine <=> S-Adenosyl-L-homocysteine + 5-Methylcytosine in DNA (R04858, EC 2.1.1.37). Catalysed by DNA (cytosine-5)-methyltransferase 1: EUTSA_v10000011mg, EUTSA_v10003514mg, EUTSA_v10005683mg, EUTSA_v10006850mg, EUTSA_v10018159mg, EUTSA_v10024250mg; DNA (cytosine-5)-methyltransferase 3: EUTSA_v10003560mg.
Step 3: S-Adenosyl-L-homocysteine => L-Homocysteine. S-Adenosyl-L-homocysteine + H2O <=> Adenosine + L-Homocysteine (R00192, EC 3.13.2.1). Catalysed by adenosylhomocysteinase: EUTSA_v10002505mg, EUTSA_v10024750mg.
Step 4: L-Serine + L-Homocysteine => L-Cystathionine. Reaction R01290. No gene is listed for this step.

Further reactions
* Tetrahydrofolate <=> 5,10-Methylenetetrahydrofolate. [Protein]-S8-aminomethyldihydrolipoyllysine + Tetrahydrofolate <=> Dihydrolipoylprotein + 5,10-Methylenetetrahydrofolate + Ammonia (R04125, EC 2.1.2.10). Catalysed by glycine cleavage system T protein (aminomethyltransferase): EUTSA_v10007781mg.
* 5,10-Methylenetetrahydrofolate <=> Dihydrofolate. dUMP + 5,10-Methylenetetrahydrofolate <=> Dihydrofolate + dTMP (R02101, EC 2.1.1.45). Catalysed by dihydrofolate reductase / thymidylate synthase: EUTSA_v10000156mg, EUTSA_v10022646mg, EUTSA_v10024973mg.
* Dihydrofolate <=> Tetrahydrofolate. Tetrahydrofolate + NAD+ <=> Dihydrofolate + NADH + H+ (R00936, EC 1.5.1.3). Catalysed by dihydrofolate reductase / thymidylate synthase: EUTSA_v10000156mg, EUTSA_v10022646mg, EUTSA_v10024973mg.
* Dihydrofolate <=> Tetrahydrofolate. Tetrahydrofolate + NADP+ <=> Dihydrofolate + NADPH + H+ (R00939, EC 1.5.1.3). Catalysed by dihydrofolate reductase / thymidylate synthase: EUTSA_v10000156mg, EUTSA_v10022646mg, EUTSA_v10024973mg.
* 5,10-Methylenetetrahydrofolate => 5-Methyltetrahydrofolate. 5-Methyltetrahydrofolate + NAD+ <=> 5,10-Methylenetetrahydrofolate + NADH + H+ (R07168, EC 1.5.1.54). Catalysed by methylenetetrahydrofolate reductase (NADH): EUTSA_v10001367mg, EUTSA_v10005854mg.
* 5,10-Methenyltetrahydrofolate => Folinic acid. Folinic acid <=> 5,10-Methenyltetrahydrofolate + H2O (R02300, EC 2.1.2.10). Catalysed by glycine cleavage system T protein (aminomethyltransferase): EUTSA_v10007781mg.
* Folinic acid => 5,10-Methenyltetrahydrofolate. ATP + Folinic acid + H+ <=> ADP + Orthophosphate + 5,10-Methenyltetrahydrofolate (R02301, EC 6.3.3.2). Catalysed by 5-formyltetrahydrofolate cyclo-ligase: EUTSA_v10014312mg, EUTSA_v10018779mg.
* 5,10-Methenyltetrahydrofolate => Tetrahydrofolate. 5'-Phosphoribosylglycinamide + 5,10-Methenyltetrahydrofolate + H2O <=> 5'-Phosphoribosyl-N-formylglycinamide + Tetrahydrofolate (R04326, EC 2.1.2.2). Catalysed by phosphoribosylglycinamide formyltransferase: EUTSA_v10008369mg.
* 10-Formyltetrahydrofolate => Tetrahydrofolate. 10-Formyltetrahydrofolate + H2O <=> Formate + Tetrahydrofolate (R00944, EC 3.5.1.10). Catalysed by formyltetrahydrofolate deformylase: EUTSA_v10000960mg, EUTSA_v10025694mg.
* 10-Formyltetrahydrofolate <=> Tetrahydrofolate. 10-Formyltetrahydrofolate + 5'-Phosphoribosylglycinamide <=> Tetrahydrofolate + 5'-Phosphoribosyl-N-formylglycinamide (R04325, EC 2.1.2.2). Catalysed by phosphoribosylglycinamide formyltransferase: EUTSA_v10008369mg.
* 10-Formyltetrahydrofolate <=> Tetrahydrofolate. 10-Formyltetrahydrofolate + 1-(5'-Phosphoribosyl)-5-amino-4-imidazolecarboxamide <=> Tetrahydrofolate + 1-(5'-Phosphoribosyl)-5-formamido-4-imidazolecarboxamide (R04560, EC 2.1.2.3). Catalysed by phosphoribosylaminoimidazolecarboxamide formyltransferase / IMP cyclohydrolase: EUTSA_v10016407mg.
* L-Homocysteine => L-Methionine. S-Methyl-L-methionine + L-Homocysteine <=> 2 L-Methionine (R11063, EC 2.1.1.10). Catalysed by homocysteine S-methyltransferase: EUTSA_v10004584mg, EUTSA_v10006074mg, EUTSA_v10021051mg.
* Folate => Tetrahydrofolate. Tetrahydrofolate + 2 NAD+ <=> Folate + 2 NADH + 2 H+ (R00937, EC 1.5.1.3). Catalysed by dihydrofolate reductase / thymidylate synthase: EUTSA_v10000156mg, EUTSA_v10022646mg, EUTSA_v10024973mg.
* Folate => Tetrahydrofolate. Tetrahydrofolate + 2 NADP+ <=> Folate + 2 NADPH + 2 H+ (R00940, EC 1.5.1.3). Catalysed by dihydrofolate reductase / thymidylate synthase: EUTSA_v10000156mg, EUTSA_v10022646mg, EUTSA_v10024973mg.
* Folate <=> Dihydrofolate. Dihydrofolate + NAD+ <=> Folate + NADH + H+ (R02235, EC 1.5.1.3). Catalysed by dihydrofolate reductase / thymidylate synthase: EUTSA_v10000156mg, EUTSA_v10022646mg, EUTSA_v10024973mg.
* Folate <=> Dihydrofolate. Dihydrofolate + NADP+ <=> Folate + NADPH + H+ (R02236, EC 1.5.1.3). Catalysed by dihydrofolate reductase / thymidylate synthase: EUTSA_v10000156mg, EUTSA_v10022646mg, EUTSA_v10024973mg.

Other genes on the map
* EUTSA_v10001891mg: hypothetical protein [K00281; EC 1.4.4.2]
* EUTSA_v10024257mg: hypothetical protein [K00281; EC 1.4.4.2]
* EUTSA_v10011408mg: hypothetical protein [K00382; EC 1.8.1.4]
* EUTSA_v10020389mg: hypothetical protein [K00382; EC 1.8.1.4]
* EUTSA_v10020551mg: hypothetical protein [K00382; EC 1.8.1.4]
* EUTSA_v10024608mg: hypothetical protein [K00382; EC 1.8.1.4]
* EUTSA_v10008944mg: hypothetical protein [K02437]
* EUTSA_v10017333mg: hypothetical protein [K02437]
* EUTSA_v10017361mg: hypothetical protein [K02437]

Modules complete in this genome
* Tetrahydrofolate biosynthesis, GTP => THF (M00126)
* C1-unit interconversion, prokaryotes (M00140)
* Betaine biosynthesis, choline => betaine (M00555)
* Glycine cleavage system (M00621)
